A KEGG organism pathway
Organism: Nipponia nippon (crested ibis) (Eukaryotes > Animals > Birds > other Neoaves)
Derived from the reference map by orthology, which does not show that the pathway is active here.

Reactions
  UDP-alpha-D-galactose + Procollagen 5-hydroxy-L-lysine <=> UDP + 5-(D-Galactosyloxy)-L-lysine-procollagen (R03380, EC 2.4.1.50). Catalysed by collagen beta-1,O-galactosyltransferase: COLGALT2 (104011314), COLGALT1 (104013853).
  UDP-N-acetyl-D-galactosamine + [Protein]-L-serine <=> UDP + Tn antigen (R05907, EC 2.4.1.41). Catalysed by polypeptide N-acetylgalactosaminyltransferase: GALNT18 (104009448), GALNT3 (104009972), GALNT4 (104011640), GALNT13 (104012348), GALNT5 (104012367), GALNT17 (104012422), GALNT1 (104013417), GALNT15 (104013907), GALNT10 (104014256), GALNT11 (104014892), GALNT2 (104017790), GALNT12 (104018194), GALNT6 (104019188), GALNT14 (104019286), GALNT9 (104019928), GALNT16 (104020313), GALNTL6 (104021369), GALNT7 (104021370), GALNT8 (104021937).
  UDP-D-galactose + Tn antigen <=> UDP + Thomsen-Friedenreich antigen (R05908, EC 2.4.1.122). Catalysed by glycoprotein-N-acetylgalactosamine 3-beta-galactosyltransferase: C1GALT1 (104012808), 104020509, 104021537; C1GALT1-specific chaperone 1: C1GALT1C1 (104019093).
  Dolichyl phosphate D-mannose + [Protein]-L-serine <=> Dolichyl phosphate + G13027 (R07620, EC 2.4.1.109). Catalysed by dolichyl-phosphate-mannose-protein mannosyltransferase: POMT2 (104021006), POMT1 (104023175).
  UDP-D-xylose + G13051 <=> UDP + G03532 (R09290, EC 2.4.2.42). Catalysed by UDP-D-xylose:beta-D-glucoside alpha-1,3-D-xylosyltransferase: GXYLT1 (104013608), GXYLT2 (104016934).
  GDP-L-fucose + [Protein]-L-serine <=> GDP + G13052 (R09295, EC 2.4.1.221). Catalysed by peptide-O-fucosyltransferase: POFUT2 (104009127), POFUT1 (104018360).
  UDP-N-acetyl-D-glucosamine + G13052 <=> UDP + G13053 (R09296, EC 2.4.1.222). Catalysed by fringe: RFNG (104014390), LFNG (104015089), MFNG (104021594).
  CMP-N-acetylneuraminate + G13054 <=> CMP + G05914 (R09297, EC 2.4.3.6). Catalysed by N-acetyllactosaminide alpha-2,3-sialyltransferase (sialyltransferase 6): ST3GAL3 (104015432).
  CMP-N-acetylneuraminate + G13054 <=> CMP + G10982 (R09298, EC 2.4.3.1). Catalysed by beta-galactoside alpha-2,6-sialyltransferase (sialyltransferase 1): ST6GAL1 (104023676); beta-galactoside alpha-2,6-sialyltransferase (sialyltransferase 2): ST6GAL2 (104019355).
  UDP-D-galactose + G13053 <=> UDP + G13054 (R09299, EC 2.4.1.-). Catalysed by beta-1,4-galactosyltransferase 1: B4GALT1 (104022647); beta-1,4-galactosyltransferase 2: B4GALT2 (104015428); beta-1,4-galactosyltransferase 3: 104008640, B4GALT3 (104012591).
  UDP-N-acetyl-D-glucosamine + [Protein]-L-serine <=> UDP + G12573 (R09304, EC 2.4.1.255). Catalysed by protein O-GlcNAc transferase: OGT (104012908); EGF domain-specific O-GlcNAc transferase: EOGT (104016922).
  UDP-D-glucose + [Protein]-L-serine <=> UDP + G13051 (R09315, EC 2.4.1.376). Catalysed by EGF-domain serine glucosyl/xylosyltransferase: POGLUT1 (104015008).
  UDP-D-glucose + G13052 <=> UDP + G10981 (R09316, EC 2.4.1.-). Catalysed by UDP-glucose:O-linked fucose beta-1,3-glucosyltransferase: B3GLCT (104023080).
  UDP-D-xylose + G03532 <=> UDP + G10913 (R12637, EC 2.4.2.62). Catalysed by xylosyl alpha-1,3-xylosyltransferase: XXYLT1 (104015739).

This pathway is Other types of O-glycan biosynthesis - Nipponia nippon (crested ibis).
KEGG pathway nni00514
Class: Metabolism > Glycan biosynthesis and metabolism
